# Nitrotoluene degradation - Nostoc sp. CENA543
KEGG pathway noe00633
Organism: Nostoc sp. CENA543 (Prokaryotes > Bacteria > Cyanobacteriota > Nostoc)
Genes are placed on KEGG's reference pathway by orthology. The organism may not use every step.
Class: Metabolism > Xenobiotics biodegradation and metabolism

Reactions:
Trinitrotoluene => 4-Hydroxylamino-2,6-dinitrotoluene. Trinitrotoluene + 2 NADPH + 2 H+ <=> 4-Hydroxylamino-2,6-dinitrotoluene + 2 NADP+ + H2O (R08014, EC 1.-.-.-). Catalysed by N-ethylmaleimide reductase: CLI64_17275.
2,4-Diamino-6-nitrotoluene <=> 2,4-Diamino-6-hydroxylaminotoluene (R08034, EC 1.12.99.6). Catalysed by uptake hydrogenase small subunit: CLI64_18735, CLI64_18705; uptake hydrogenase large subunit: CLI64_18740.
Trinitrotoluene => 4-Hydroxylamino-2,6-dinitrotoluene. Trinitrotoluene + 2 NADH + 2 H+ <=> 4-Hydroxylamino-2,6-dinitrotoluene + 2 NAD+ + H2O (R08017, EC 1.-.-.-). Catalysed by N-ethylmaleimide reductase: CLI64_17275.
Trinitrotoluene => 2-Hydroxylamino-4,6-dinitrotoluene. Trinitrotoluene + 2 NADH + 2 H+ <=> 2-Hydroxylamino-4,6-dinitrotoluene + 2 NAD+ + H2O (R08042, EC 1.-.-.-). Catalysed by N-ethylmaleimide reductase: CLI64_17275.
